Organism: Spirodela polyrhiza
Source: MapMan bin assignment (MapMan store resource 545)

Genes assigned to this bin (1):
- spipo14g0032100

MapMan bin: Phytohormone action > signalling peptides > NCRP (non-cysteine-rich-peptide) category > CIF-peptide activity > CIF-precursor polypeptide
Identifier: 11.10.1.4.2
Parent bin: Phytohormone action > signalling peptides > NCRP (non-cysteine-rich-peptide) category > CIF-peptide activity
